Alanine, aspartate and glutamate metabolism - Trueperella bernardiae
KEGG pathway tber00250
Organism: Trueperella bernardiae (Prokaryotes > Bacteria > Actinomycetota > Trueperella)
Derived from the reference map by orthology, which does not show that the pathway is active here.
Only part of this genome's gene assignments is listed here.
Class: Metabolism > Amino acid metabolism

## Reactions
L-Glutamate <=> Ammonia + 2-Oxoglutarate. L-Glutamate + NADP+ + H2O <=> 2-Oxoglutarate + Ammonia + NADPH + H+ (R00248, EC 1.4.1.4). Catalysed by glutamate dehydrogenase (NADP+): gdhA (QPC17_07785).
L-Glutamine => Ammonia + L-Glutamate. L-Glutamine + H2O <=> L-Glutamate + Ammonia (R00256, EC 6.3.5.5). Catalysed by carbamoyl-phosphate synthase large subunit: carB (QPC17_04235).
L-Glutamine => Carbamoyl phosphate. 2 ATP + L-Glutamine + HCO3- + H2O <=> 2 ADP + Orthophosphate + L-Glutamate + Carbamoyl phosphate (R00575, EC 6.3.5.5). Catalysed by carbamoyl-phosphate synthase large subunit: carB.
L-Glutamine => 5-Phosphoribosylamine. 5-Phosphoribosylamine + Diphosphate + L-Glutamate <=> L-Glutamine + 5-Phospho-alpha-D-ribose 1-diphosphate + H2O (R01072, EC 2.4.2.14). Catalysed by amidophosphoribosyltransferase: purF (QPC17_02265).
L-Aspartate <=> Oxaloacetate. L-Aspartate + 2-Oxoglutarate <=> Oxaloacetate + L-Glutamate (R00355, EC 2.6.1.1). Catalysed by aspartate aminotransferase: QPC17_01860.
L-Aspartate => Fumarate. L-Aspartate <=> Fumarate + Ammonia (R00490, EC 4.3.1.1). Catalysed by aspartate ammonia-lyase: aspA (QPC17_06350).
L-Aspartate => N6-(1,2-Dicarboxyethyl)-AMP. GTP + IMP + L-Aspartate <=> GDP + Orthophosphate + N6-(1,2-Dicarboxyethyl)-AMP (R01135, EC 6.3.4.4). Catalysed by adenylosuccinate synthase: QPC17_07800.
N6-(1,2-Dicarboxyethyl)-AMP => Fumarate. N6-(1,2-Dicarboxyethyl)-AMP <=> Fumarate + AMP (R01083, EC 4.3.2.2). Catalysed by adenylosuccinate lyase: purB (QPC17_09450).
N-(L-Arginino)succinate => Fumarate. N-(L-Arginino)succinate <=> Fumarate + L-Arginine (R01086, EC 4.3.2.1). Catalysed by argininosuccinate lyase: argH (QPC17_04940).
